# NDEL1
Organism: Homo sapiens

Predicted complexes listed under this subunit:
1. NDEL1, CCSER2 [hu.MAP]
2. NDEL1, CCSER2, NDE1 [hu.MAP]